One subsystem of Chlorella Ohadii GEM (fayazsoleymani/c_ohadii_GEM), a genome-scale metabolic model of Chlorella ohadii: 5 reactions and 7 genes.
The model file names no subsystems; reactions are grouped by the subsystem or pathway that their identifiers have in BiGG, VMH, KEGG or MetaCyc, so a group may be only a fragment of its pathway.

1. phosphopantothenate--cysteine ligase (ATP);phosphopantothenoylcysteine synthetase;phosphopantothenate-cysteine ligase, EC 6.3.2.51
   (R)-4'-phosphopantothenate [cytoplasm] + L-cysteine [cytoplasm] + ATP [cytoplasm] + 4.58169e-05 prot_KAI7846072.1 [0] -> AMP [cytoplasm] + diphosphate [cytoplasm] + (R)-4'-phosphopantothenoyl-L-cysteine [cytoplasm] + H+ [cytoplasm]
   Genes: KAI7845347.1

2. tRNA (carboxymethyluridine34-5-O)-methyltransferase, EC 2.1.1.229
   S-adenosyl-L-methionine + carbo-me-ur-34-tRNA -> 5-2-me-oxy-2-oxo-et-ur-34-tRNA + S-adenosyl-L-homocysteine  (cytoplasm)
   Genes: KAI7840789.1 or KAI7844452.1

3. NADPH-10-oxogeraniol dehydrogenase
   (6E)-8-hydroxygeraniol [cytoplasm] + NADP+ [cytoplasm] -> pmet_RXN-9368 [0]
   Genes: KAI7835473.1 or KAI7844740.1

4. homogentisate solanyltransferase, EC 2.5.1.117
   all-trans-nonaprenyl diphosphate [chloroplast] + H+ [chloroplast] + homogentisate [chloroplast] + 0.000465255 prot_KAI7835473.1 [0] -> 2-methyl-6-all-trans-nonaprenyl-1,4-benzoquinol [chloroplast] + CO2 [chloroplast] + diphosphate [chloroplast]
   Genes: KAI7839417.1

5. 2-methyl-6-solanyl-1,4-benzoquinone methyltransferase;2-methyl-6-solanyl-1,4-benzoquinol methyltransferase, EC 2.1.1.295
   2-methyl-6-all-trans-nonaprenyl-1,4-benzoquinol [chloroplast] + S-adenosyl-L-methionine [chloroplast] + 0.000345467 prot_KAI7846072.1 [0] -> plastoquinol-9 [chloroplast] + S-adenosyl-L-homocysteine [chloroplast] + H+ [chloroplast]
   Genes: KAI7837904.1

Genes: KAI7837904.1, KAI7845347.1, KAI7840789.1, KAI7844452.1, KAI7835473.1, KAI7844740.1, KAI7839417.1

Subsystem: plastoquinol-9 biosynthesis I